Peptidoglycan biosynthesis in Martinezella paranaensis

Class: Cell wall biogenesis. Proteins placed by automatic annotation (unreviewed entries).

Member: D-alanine--D-alanine ligase (EC 6.3.2.4). Genes: ddl (GGD50_001126, A0A7W8XNK7), ddl (GGD50_002017, A0A7W8XPV0)
  2 D-alanine + ATP = D-alanyl-D-alanine + ADP + phosphate + H(+) [RHEA:11224]
Member: UDP-N-acetylmuramate dehydrogenase (EC 1.3.1.98). Genes: murB (GGD50_002014, A0A7W8XQ11)
  UDP-N-acetyl-alpha-D-muramate + NADP(+) = UDP-N-acetyl-3-O-(1-carboxyvinyl)-alpha-D-glucosamine + NADPH + H(+) [RHEA:12248]
Member: glutamate racemase (EC 5.1.1.3). Genes: murI (GGD50_006135, A0A7W8XXN8)
  L-glutamate = D-glutamate [RHEA:12813]
Member: UDP-N-acetylmuramoyl-L-alanine--D-glutamate ligase (EC 6.3.2.9). Genes: murD (GGD50_002010, A0A7W8XPU5)
  UDP-N-acetyl-alpha-D-muramoyl-L-alanine + D-glutamate + ATP = UDP-N-acetyl-alpha-D-muramoyl-L-alanyl-D-glutamate + ADP + phosphate + H(+) [RHEA:16429]
Member: UDP-N-acetylglucosamine 1-carboxyvinyltransferase (EC 2.5.1.7). Genes: murA (GGD50_001732, A0A7W8XPD8), murA (GGD50_002909, A0A7W8XRJ4)
  phosphoenolpyruvate + UDP-N-acetyl-alpha-D-glucosamine = UDP-N-acetyl-3-O-(1-carboxyvinyl)-alpha-D-glucosamine + phosphate [RHEA:18681]
Member: UDP-N-acetylmuramate--L-alanine ligase (EC 6.3.2.8). Genes: murC (GGD50_002013, A0A7W8XPV7)
  UDP-N-acetyl-alpha-D-muramate + L-alanine + ATP = UDP-N-acetyl-alpha-D-muramoyl-L-alanine + ADP + phosphate + H(+) [RHEA:23372]
Member: UDP-N-acetylmuramoyl-L-alanyl-D-glutamate--2,6-diaminopimelate ligase (EC 6.3.2.13). Genes: murE (GGD50_002007, A0A7W9D0L2)
  UDP-N-acetyl-alpha-D-muramoyl-L-alanyl-D-glutamate + meso-2,6-diaminopimelate + ATP = UDP-N-acetyl-alpha-D-muramoyl-L-alanyl-gamma-D-glutamyl-meso-2,6-diaminopimelate + ADP + phosphate + H(+) [RHEA:23676]
Member: peptidoglycan glycosyltransferase (EC 2.4.99.28). Genes: GGD50_000476 (A0A7W8XM31), GGD50_003954 (A0A7W8XTX6), GGD50_005254 (A0A7W8XWF9), GGD50_000816 (A0A7W9CZQ6), mtgA (GGD50_002376, A0A7W9D0Y4), GGD50_006157 (A0A7W9D4R3)
  [GlcNAc-(1->4)-Mur2Ac(oyl-L-Ala-gamma-D-Glu-L-Lys-D-Ala-D-Ala)](n)-di-trans,octa-cis-undecaprenyl diphosphate + beta-D-GlcNAc-(1->4)-Mur2Ac(oyl-L-Ala-gamma-D-Glu-L-Lys-D-Ala-D-Ala)-di-trans,octa-cis-undecaprenyl diphosphate = [GlcNAc-(1->4)-Mur2Ac(oyl-L-Ala-gamma-D-Glu-L-Lys-D-Ala-D-Ala)](n+1)-di-trans,octa-cis-undecaprenyl diphosphate + di-trans,octa-cis-undecaprenyl diphosphate + H(+) [RHEA:23708]
Member: UDP-N-acetylmuramoyl-tripeptide--D-alanyl-D-alanine ligase (EC 6.3.2.10). Genes: murF (GGD50_002008, A0A7W9D0U3)
  D-alanyl-D-alanine + UDP-N-acetyl-alpha-D-muramoyl-L-alanyl-gamma-D-glutamyl-meso-2,6-diaminopimelate + ATP = UDP-N-acetyl-alpha-D-muramoyl-L-alanyl-gamma-D-glutamyl-meso-2,6-diaminopimeloyl-D-alanyl-D-alanine + ADP + phosphate + H(+) [RHEA:28374]
Member: phospho-N-acetylmuramoyl-pentapeptide-transferase (EC 2.7.8.13). Genes: mraY (GGD50_002009, A0A7W9D125)
  UDP-N-acetyl-alpha-D-muramoyl-L-alanyl-gamma-D-glutamyl-meso-2,6-diaminopimeloyl-D-alanyl-D-alanine + di-trans,octa-cis-undecaprenyl phosphate = di-trans,octa-cis-undecaprenyl diphospho-N-acetyl-alpha-D-muramoyl-L-alanyl-D-glutamyl-meso-2,6-diaminopimeloyl-D-alanyl-D-alanine + UMP [RHEA:28386]
Member: undecaprenyldiphospho-muramoylpentapeptide beta-N-acetylglucosaminyltransferase (EC 2.4.1.227). Genes: murG (GGD50_002012, A0A7W8XQF8)
  di-trans,octa-cis-undecaprenyl diphospho-N-acetyl-alpha-D-muramoyl-L-alanyl-D-glutamyl-meso-2,6-diaminopimeloyl-D-alanyl-D-alanine + UDP-N-acetyl-alpha-D-glucosamine = di-trans,octa-cis-undecaprenyl diphospho-[N-acetyl-alpha-D-glucosaminyl-(1->4)]-N-acetyl-alpha-D-muramoyl-L-alanyl-D-glutamyl-meso-2,6-diaminopimeloyl-D-alanyl-D-alanine + UDP + H(+) [RHEA:31227]
Other members. Genes: GGD50_000152 (A0A7W8XLK5), GGD50_000668 (A0A7W8XMG4), GGD50_001135 (A0A7W8XNK4), GGD50_002181 (A0A7W8XQ71), GGD50_002259 (A0A7W8XQF1), GGD50_002715 (A0A7W8XR68), GGD50_003033 (A0A7W8XRX3), GGD50_003529 (A0A7W8XSR6), GGD50_003459 (A0A7W8XT08), GGD50_004017 (A0A7W8XTM2), murJ (GGD50_003798, A0A7W8XTP6), GGD50_000154 (A0A7W9CZ12), GGD50_000396 (A0A7W9CZB1), GGD50_000770 (A0A7W9CZG0), GGD50_000397 (A0A7W9CZK1), GGD50_001697 (A0A7W9D0F9), GGD50_001978 (A0A7W9D0T4), GGD50_005491 (A0A7W9D3V3)
